# RNA processing > mRNA silencing > miRNA pathway > miRNA uridylation and cytidylation

Organism: Acer truncatum
Source: MapMan bin assignment (PLAZA 5.0)

RNA processing > mRNA silencing > miRNA pathway > miRNA uridylation and cytidylation > uridylyltransferase (HESO1) (2):
Atru.chr12.362 Atru.chr12.379

RNA processing > mRNA silencing > miRNA pathway > miRNA uridylation and cytidylation > uridylyltransferase (URT1) (1):
Atru.chr5.361

Identifier: 16.9.2.9
Parent bin: RNA processing > mRNA silencing > miRNA pathway
Child terms with annotated genes: RNA processing > mRNA silencing > miRNA pathway > miRNA uridylation and cytidylation > uridylyltransferase (HESO1) (2); RNA processing > mRNA silencing > miRNA pathway > miRNA uridylation and cytidylation > uridylyltransferase (URT1) (1)
